Organism: Zea mays
Source: CornCyc table of 20230103 (computationally predicted pathway/genome database)

Steps:
1. trans-caffeate + coenzyme A + ATP => (E)-caffeoyl-CoA + AMP + diphosphate (EC 6.2.1.12)
   no enzyme is linked to this step in the database
2. (E)-caffeoyl-CoA + L-quinate <=> chlorogenate + coenzyme A (EC 2.3.1)
   no enzyme is linked to this step in the database
3. D-glucarate + chlorogenate => 2-O-caffeoylglucarate + L-quinate (EC 2.3.1.98)
   enzyme: chlorogenic acid:glucaric acid O-caffeoyltransferase, encoded by Zm00001eb112990, Zm00001eb226280, Zm00001eb246540

Genes (3): Zm00001eb112990, Zm00001eb226280, Zm00001eb246540

Pathway name: caffeoylglucarate biosynthesis

Identifier: PWY-6673
Pathway class: Phenylpropanoid Derivative Biosynthesis
Linked pathways: trans-caffeate -> phenylpropanoid biosynthesis, initial reactions
Evidence in the reference record: computational

Summary (from the reference record of this pathway):
In Solanum lycopersicum cotyledons, the major intermediates of phenylpropanoid metabolism are chlorogenic acid and 2-O-caffeoylglucarate. In quantitative analysis these two compounds appear to be in a precursor-product relation. Protein extracts of tomato cotyledons were able to catalyze the formation of caffeoylglucaric acid when chlorogenic acid was supplied as the acyl donor [PMID 16665274]. Glucaric acid is the oxidation product of glucose and 2-O-caffeoylglucarate is the acylated product. The biosynthesis of the hydrocinnamic acid esters has for long been thought be similar to the caffeic acid ester, the chlorogenic acid. Alternate routes of enzymic synthesis are being pursued such as the possibility of chlorogenic acid acting as an acyl donor molecule for caffeoyltransferases [PMID 16667263]. Leaves of Solanum lycopersicum plants accumulate caffeate esters with quinate, glucarate and galactarate. These esters are formed by the action of three enzymes; caffeate CoA ligase, caffeoyl-CoA quinate caffeoyltransferase and chlorogenate-glucarate caffeoyltransferase as shown in the above pathway [PMID 20880851].
